One subsystem of AGORA2 Brachyspira aalborgi PC5099IV, a genome-scale metabolic model of Brachyspira aalborgi PC5099IV, version 2.01: 13 reactions and 13 genes.

1. 5-deoxyadenosine nuclosidase
   5-Deoxyadenosine + H2O → 5-deoxyribose + Adenine  (cytosol)

2. acetylornithine transaminase, EC 2.6.1.11
   N(2)-acetyl-L-ornithine + 2-Oxoglutarate ⇌ 2-acetamido-5-oxopentanoate + L-glutamate  (cytosol)
   Genes: Brachyspira_aalborgi_PC5099IV__.RAST.CDS.169

3. glutamate 5-kinase, EC 2.7.2.11
   ATP + L-glutamate → ADP + L-Glutamate 5-phosphate  (cytosol)
   Genes: Brachyspira_aalborgi_PC5099IV__.RAST.CDS.580

4. Glutamate-5-semialdehyde dehydrogenase, reversible, EC 1.2.1.41
   L-Glutamate 5-phosphate + H+ + NADPH ⇌ L-Glutamate 5-semialdehyde + NADP+ + phosphate  (cytosol)
   Genes: Brachyspira_aalborgi_PC5099IV__.RAST.CDS.66

5. ornithine transacetylase, EC 2.3.1.35
   N(2)-acetyl-L-ornithine + L-glutamate ⇌ N-acetyl-L-glutamate(2-) + Ornithine  (cytosol)
   Genes: Brachyspira_aalborgi_PC5099IV__.RAST.CDS.171 or Brachyspira_aalborgi_PC5099IV__.RAST.CDS.1288

6. acetylglutamate kinase, EC 2.7.2.8
   N-acetyl-L-glutamate(2-) + ATP → N-acetyl-L-gamma-glutamyl phosphate(3-) + ADP  (cytosol)
   Genes: Brachyspira_aalborgi_PC5099IV__.RAST.CDS.170

7. L-Erythro-4-Hydroxyglutamate:2-Oxoglutarate Aminotransferase, EC 2.6.1.1
   2-Oxoglutarate + erythro-4-hydroxy-L-glutamate(1-) → 4-hydroxy-2-oxoglutarate(2-) + L-glutamate  (cytosol)
   Genes: Brachyspira_aalborgi_PC5099IV__.RAST.CDS.2249 or Brachyspira_aalborgi_PC5099IV__.RAST.CDS.2172

8. 2-dehydro-3-deoxy-phosphogluconate aldolase, EC 4.1.2.14
   4-hydroxy-2-oxoglutarate(2-) ⇌ glyoxylate + Pyruvate  (cytosol)
   Genes: Brachyspira_aalborgi_PC5099IV__.RAST.CDS.34 and Brachyspira_aalborgi_PC5099IV__.RAST.CDS.34

9. methylthioadenosine nucleosidase, EC 3.2.2.16
   5-Methylthioadenosine + H2O → 5-Methylthio-D-ribose + Adenine  (cytosol)
   Genes: Brachyspira_aalborgi_PC5099IV__.RAST.CDS.2423 and Brachyspira_aalborgi_PC5099IV__.RAST.CDS.2423

10. 5-methylthioribose kinase, EC 2.7.1.100
   5-Methylthio-D-ribose + ATP → 5-Methylthio-5-deoxy-D-ribose 1-phosphate + ADP + H+  (cytosol)
   Genes: Brachyspira_aalborgi_PC5099IV__.RAST.CDS.73

11. 5-Methylthioribose-1-Phosphate Isomerase, EC 5.3.1.23
   5-Methylthio-5-deoxy-D-ribose 1-phosphate ⇌ 5-Methylthio-5-deoxy-D-ribulose 1-phosphate  (cytosol)
   Genes: Brachyspira_aalborgi_PC5099IV__.RAST.CDS.71

12. L-ProlineNADP+ 5-oxidoreductase, EC 1.5.1.2
   NADP+ + L-proline ⇌ 1-Pyrroline-5-carboxylate + 2 H+ + NADPH  (cytosol)
   Genes: Brachyspira_aalborgi_PC5099IV__.RAST.CDS.282

13. L-ProlineNAD+ 5-Oxidoreductase, EC 1.5.1.2, 1.5.99.8
   NAD+ + L-proline → 1-Pyrroline-5-carboxylate + 2 H+ + NADH  (cytosol)
   Genes: Brachyspira_aalborgi_PC5099IV__.RAST.CDS.282

Genes: Brachyspira_aalborgi_PC5099IV__.RAST.CDS.170, Brachyspira_aalborgi_PC5099IV__.RAST.CDS.169, Brachyspira_aalborgi_PC5099IV__.RAST.CDS.34, Brachyspira_aalborgi_PC5099IV__.RAST.CDS.2249, Brachyspira_aalborgi_PC5099IV__.RAST.CDS.2172, Brachyspira_aalborgi_PC5099IV__.RAST.CDS.66, Brachyspira_aalborgi_PC5099IV__.RAST.CDS.580, Brachyspira_aalborgi_PC5099IV__.RAST.CDS.2423, Brachyspira_aalborgi_PC5099IV__.RAST.CDS.71, Brachyspira_aalborgi_PC5099IV__.RAST.CDS.73, Brachyspira_aalborgi_PC5099IV__.RAST.CDS.171, Brachyspira_aalborgi_PC5099IV__.RAST.CDS.1288, Brachyspira_aalborgi_PC5099IV__.RAST.CDS.282

Subsystem: Arginine and proline metabolism